Organism: Nocardiopsis gilva YIM 90087. Proteins placed by automatic annotation (unreviewed entries).

Sub-pathway: GMP from XMP (L-Gln route)
Step 1 of 1: GMP synthase (glutamine-hydrolyzing) (EC 6.3.5.2). Genes: guaA (CDO52_24875, A0A223SBP8)
  XMP + L-glutamine + ATP + H2O = GMP + L-glutamate + AMP + diphosphate + 2 H(+) [RHEA:11680]

Pathway: GMP biosynthesis (purine metabolism) in Nocardiopsis gilva YIM 90087.
